Non-homologous end-joining - Niabella soli
KEGG pathway nso03450
Organism: Niabella soli (Prokaryotes > Bacteria > Bacteroidota > Niabella)
Genes are placed on KEGG's reference pathway by orthology. The organism may not use every step.
Class: Genetic Information Processing > Replication and repair

[Genes]
NIASO_02465: DNA repair protein [K10979]
NIASO_02455: DNA ligase D [K01971; EC 6.5.1.1]
